Organism: Solilutibacter pythonis. Proteins placed by automatic annotation (unreviewed entries).

Sub-pathway: L-isoleucine from 2-oxobutanoate
Step 1 of 4: acetolactate synthase (EC 2.2.1.6). Genes: EBB59_06060 (A0A3M2HZ28)
  2 pyruvate + H(+) = (2S)-2-acetolactate + CO2 [RHEA:25249]
Step 2 of 4: ketol-acid reductoisomerase (NADP(+)) (EC 1.1.1.86); ketol-acid reductoisomerase [NAD(P)(+)] (EC 1.1.1.383). Genes: ilvC (EBB59_06055, A0A3M2I1N6)
  (2R)-2,3-dihydroxy-3-methylbutanoate + NADP(+) = (2S)-2-acetolactate + NADPH + H(+) [RHEA:22068]
  (2R,3R)-2,3-dihydroxy-3-methylpentanoate + NADP(+) = (S)-2-ethyl-2-hydroxy-3-oxobutanoate + NADPH + H(+) [RHEA:13493]
Step 3 of 4: dihydroxy-acid dehydratase (EC 4.2.1.9). Genes: ilvD (EBB59_06050, A0A3M2HTP3)
  (2R)-2,3-dihydroxy-3-methylbutanoate = 3-methyl-2-oxobutanoate + H2O [RHEA:24809]
  (2R,3R)-2,3-dihydroxy-3-methylpentanoate = (S)-3-methyl-2-oxopentanoate + H2O [RHEA:27694]
Step 4 of 4: branched-chain-amino-acid transaminase (EC 2.6.1.42). Genes: ilvE (EBB59_08860, A0A3M2HMY5)
  L-isoleucine + 2-oxoglutarate = (S)-3-methyl-2-oxopentanoate + L-glutamate [RHEA:24801]
  L-valine + 2-oxoglutarate = 3-methyl-2-oxobutanoate + L-glutamate [RHEA:24813]
  L-leucine + 2-oxoglutarate = 4-methyl-2-oxopentanoate + L-glutamate [RHEA:18321]

Pathway: L-isoleucine biosynthesis (amino-acid biosynthesis) in Solilutibacter pythonis.
